# Amino acid metabolism > degradation > lysine > D-2-hydroxyglutarate synthase

Organism: Saccharum spontaneum
Source: MapMan bin assignment (PLAZA 5.0)

Genes assigned to this bin (5):
- Sspon.01G0054990-1C
- Sspon.01G0019060-1A
- Sspon.01G0043700-1B
- Sspon.01G0019060-2B
- Sspon.01G0054990-2D

Identifier: 4.2.4.3
Parent bin: Amino acid metabolism > degradation > lysine
